Protein modification > lipidation > Cys-linked prenylation > farnesyl-L-cysteine lyase (FLCY)
Glycine max, MapMan bin assignment (PLAZA 5.0)

Identifier: 18.3.2.2
Parent bin: Protein modification > lipidation > Cys-linked prenylation

Genes assigned to this bin (2):
- LOC100819877 (farnesylcysteine lyase)
- LOC121174798 (uncharacterized LOC121174798)
